MapMan bin: Vesicle trafficking > multi-pathway trafficking regulation > target membrane fusion > SNARE membrane fusion complexes > Qa-type SNARE components > SYP1-group component
Species: Marchantia polymorpha
Database: MapMan bin assignment (MapMan store resource 538)
Identifier: 22.5.3.1.1.1
Parent bin: Vesicle trafficking > multi-pathway trafficking regulation > target membrane fusion > SNARE membrane fusion complexes > Qa-type SNARE components

Genes assigned to this bin (5):
- mapoly0009s0005
- mapoly0055s0091
- mapoly0062s0097
- mapoly0101s0013
- mapoly0163s0015
